Type III secretion system in Sinomonas atrocyanea KCTC 3377

Genome GCF_001577305.1 (Actinomycetota); 4 of 37 orthologous groups present.

- MltE, Lytic murein transglycosylase or regulatory protein (may contain LysM/invasin domain), includes type III secretion system proteins IagB/IpgF/YsaH (COG0741): SA2016_RS03710 (WP_066495404.1, 994 aa), SA2016_RS08880 (WP_066497408.1, 385 aa)
- SctL, Flagellar biosynthesis/Type III secretion system stator protein FliH/YscL/OrgB/HrpE, SctL family (COG1317): SA2016_RS03575 (WP_084249274.1, 221 aa)
- SctN, Flagellar biosynthesis/Type III secretion system ATPase FliI/YscN/InvC/EscN, SctN family (COG1157): SA2016_RS03580 (WP_066495347.1, 438 aa)
- SctQ, Flagellar biosynthesis/Type III secretion system protein FliN/YscQ/SpaO/HrcQ, SctQ family (COG1886): SA2016_RS03655 (WP_066495383.1, 228 aa)
Not found in this genome: FlgN (COG3418), LcrH (COG6021), LcrQ (COG6030), SctA (COG6009), SctB (COG6010), SctD (COG6011), SctE (COG5613), SctF (COG6012), SctG (COG3126), SctI (COG6013), SctJ (COG4669), SctK (COG6014), SctO (COG6015), SctP (COG6016), SctR (COG4790), SctS (COG4794), SctT (COG4791), SctU (COG4792), SctV (COG4789), SctW (COG6017), SycN (COG6023), TyeA (COG6024), YlqH (COG2257), YopE (COG6025), YopH (COG5599), YopM (COG4886), YopP (COG6026), YopR (COG6028), YopT (COG6029), YscB (COG6020), YscE (COG6019), YscG (COG6018), YscX (COG6022)
